One subsystem of Aeromonas_bestiarum_S12_bc12__testmultiplegenomes_RAST_fbamodel_SEED_model (TheMEMOLab/SalmonMicrobialGenomeAtlas_SMGA), a genome-scale metabolic model of Aeromonas bestiarum: 11 reactions and 13 genes.
The model file names no subsystems; reactions are grouped by the subsystem or pathway that their identifiers have in BiGG, VMH, KEGG or MetaCyc, so a group may be only a fragment of its pathway.

reaction | equation | compartment | EC | gene rule | PMID
2 3 Dihydroxy 3 methylpentanoate NADP plus oxidoreductase isomerizing | NADP + 2,3-Dihydroxy-3-methylvalerate <-> NADPH + H+ + (R)-3-Hydroxy-3-methyl-2-oxopentanoate | cytosol_0 | 1.1.1.86 | Aeromonas_bestiarum_S12_bc12__testmultiplegenomes.RAST.CDS.4351 | -
L-Valine:pyruvate aminotransferase | Pyruvate + L-Valine <-> L-Alanine + 3-Methyl-2-oxobutanoate | cytosol_0 | 2.6.1.66 | Aeromonas_bestiarum_S12_bc12__testmultiplegenomes.RAST.CDS.4411 | -
acetyl CoA 3 methyl 2 oxobutanoate C acetyltransferase thioester hydrolysing carboxymethyl forming | H2O + Acetyl-CoA + 3-Methyl-2-oxobutanoate -> CoA + H+ + 2-Isopropylmalate | cytosol_0 | 2.3.3.13, 4.1.3.12 | Aeromonas_bestiarum_S12_bc12__testmultiplegenomes.RAST.CDS.1595 or Aeromonas_bestiarum_S12_bc12__testmultiplegenomes.RAST.CDS.3581 | -
2-Isopropylmalate hydro-lyase | 2-Isopropylmalate <-> H2O + 2-Isopropylmaleate | cytosol_0 | 4.2.1.33 | Aeromonas_bestiarum_S12_bc12__testmultiplegenomes.RAST.CDS.3584 or (Aeromonas_bestiarum_S12_bc12__testmultiplegenomes.RAST.CDS.3584 and Aeromonas_bestiarum_S12_bc12__testmultiplegenomes.RAST.CDS.3583) or Aeromonas_bestiarum_S12_bc12__testmultiplegenomes.RAST.CDS.3583 | -
3-Isopropylmalate hydro-lyase | 3-Isopropylmalate <-> H2O + 2-Isopropylmaleate | cytosol_0 | 4.2.1.33 | Aeromonas_bestiarum_S12_bc12__testmultiplegenomes.RAST.CDS.3584 or (Aeromonas_bestiarum_S12_bc12__testmultiplegenomes.RAST.CDS.3583 and Aeromonas_bestiarum_S12_bc12__testmultiplegenomes.RAST.CDS.3584) or Aeromonas_bestiarum_S12_bc12__testmultiplegenomes.RAST.CDS.3583 | -
3-Isopropylmalate:NAD+ oxidoreductase | NAD + 3-Isopropylmalate <-> NADH + H+ + 2-isopropyl-3-oxosuccinate | cytosol_0 | 1.1.1.85 | Aeromonas_bestiarum_S12_bc12__testmultiplegenomes.RAST.CDS.3582 | -
2-Oxo-4-methyl-3-carboxypentanoate decarboxylation | H+ + 2-isopropyl-3-oxosuccinate -> CO2 + 4MOP | cytosol_0 | - | unknown gene | -
2 3 Dihydroxy 3 methylpentanoate hydro lyase | 2,3-Dihydroxy-3-methylvalerate -> H2O + 3MOP | cytosol_0 | 4.2.1.9 | Aeromonas_bestiarum_S12_bc12__testmultiplegenomes.RAST.CDS.41 | -
2R 3S 3 methylmalate NAD plus oxidoreductase | NADH + CO2 + 2-Oxobutyrate <-> NAD + D-erythro-3-Methylmalate | cytosol_0 | 1.1.1.85 | Aeromonas_bestiarum_S12_bc12__testmultiplegenomes.RAST.CDS.3582 | -
2 3 Dihydroxy 3 methylbutanoate NADP plus oxidoreductase isomerizing | NADP + 2,3-Dihydroxy-isovalerate <-> NADPH + H+ + 2-Oxo-3-hydroxyisovalerate | cytosol_0 | 1.1.1.86 | Aeromonas_bestiarum_S12_bc12__testmultiplegenomes.RAST.CDS.4351 | -
pyruvate 2 oxobutanoate acetaldehydetransferase decarboxylating | Pyruvate + H+ + 2-Oxobutyrate -> CO2 + 2-Aceto-2-hydroxybutanoate | cytosol_0 | 2.2.1.6 | Aeromonas_bestiarum_S12_bc12__testmultiplegenomes.RAST.CDS.3291 or (Aeromonas_bestiarum_S12_bc12__testmultiplegenomes.RAST.CDS.3575 or Aeromonas_bestiarum_S12_bc12__testmultiplegenomes.RAST.CDS.38) or (Aeromonas_bestiarum_S12_bc12__testmultiplegenomes.RAST.CDS.39 or Aeromonas_bestiarum_S12_bc12__testmultiplegenomes.RAST.CDS.3573) | -

Subsystem: Valine, leucine and isoleucine biosynthesis